Organism: Rattus norvegicus (translated from human by orthology)
Evidence: text mining, prediction, high-throughput screens or automatic expansion of pathway diagrams; not curated as such by hand

Text-mined or predicted regulation:
- Egr1 regulates transcription of [this gene product] [PAZAR, DoRothEA confidence D; PMID 20690147]
- Transcription factors without a cited paper, each regulates transcription of [this gene product]: A0A8I5ZMQ8, A6IHU9, E2f4, Esr1, Fos, Foxa1, Hnf4a, Mitf [PAZAR, DoRothEA confidence D]; A6HL66 [ReMap, DoRothEA confidence D]

Target: Rnf212
Identifier: A0A0G2JYP9